Biotin biosynthesis in Mytilinidion resinicola

Class: Cofactor biosynthesis. Proteins placed by automatic annotation (unreviewed entries).

Other members. Genes: BDZ99DRAFT_464115 (A0A6A6YHI4), BDZ99DRAFT_445467 (A0A6A6YI31)
